Target: Pi4kb
Organism: Rattus norvegicus (translated from human by orthology)
Evidence: text mining, prediction, high-throughput screens or automatic expansion of pathway diagrams; not curated as such by hand
Identifier: O08561
Protein name: Phosphatidylinositol 4-kinase beta

Text-mined or predicted regulation:
- Phosphorylation at Ser511 by Egf [BEL-Large-Corpus; PMID 17081983]